Pyrimidine biosynthesis in Desulfosudis oleivorans Hxd3

Genome GCF_000018405.1 (Thermodesulfobacteriota); 9 of 10 orthologous groups present.

- PyrB, Asparta (COG0540; Hte carbamoyltransferase, catalytic subunit): DOLE_RS02605 (WP_012173943.1, 311 aa)
- AllB, Dihydroorotase (COG0044; EC 3.5.2.3): DOLE_RS02610 (WP_012173944.1, 429 aa)
- PyrD, Dihydroorotate dehydrogenase (COG0167; EC 1.3.5.2): DOLE_RS07690 (WP_012174915.1, 303 aa)
- PyrE, Orotate phosphoribosyltransferase (COG0461; EC 2.4.2.10): DOLE_RS16345 (WP_012176590.1, 184 aa)
- PyrF, Orotidine-5'-phosphate decarboxylase (COG0284; EC 4.1.1.23): DOLE_RS13175 (WP_012175983.1, 249 aa)
- Adk, Adenylate kinase (COG0563; EC 2.7.4.3): DOLE_RS02370 (WP_012173898.1, 224 aa), DOLE_RS05875 (WP_012174570.1, 206 aa)
- PyrH, Uridylate kinase (COG0528; EC 2.7.4.22): DOLE_RS02405 (WP_012173905.1, 245 aa)
- Ndk, Nucleoside diphosphate kinase (COG0105; EC 2.7.4.6): DOLE_RS13480 (WP_012176040.1, 139 aa)
- PyrG, CTP synthase (UTP-ammonia lyase) (COG0504; EC 6.3.4.2): DOLE_RS01720 (WP_012173770.1, 553 aa)
Not found in this genome: PyrC (COG0418)
